A KEGG organism pathway
Organism: Anaerolineaceae bacterium oral taxon 439 (Prokaryotes > Bacteria > Chloroflexota > unclassified Anaerolineaceae)
Genes are placed on KEGG's reference pathway by orthology. The organism may not use every step.

Genes:
BEQ56_08490: DNA-directed RNA polymerase subunit beta' [K03046; EC 2.7.7.6]
BEQ56_12400: DNA-directed RNA polymerase subunit alpha [K03040; EC 2.7.7.6]

This pathway is RNA polymerase - Anaerolineaceae bacterium oral taxon 439.
KEGG pathway abao03020
Class: Genetic Information Processing > Transcription
